Gut microbiome atlas model msp_1173c: Citrate cycle (TCA cycle)
Organism: unclassified Oscillospiraceae (metagenomic species pangenome msp_1173c)
9 reactions.
The model file names no subsystems; reactions are grouped by the subsystem or pathway that their identifiers have in BiGG, VMH, KEGG or MetaCyc, so a group may be only a fragment of its pathway.

1. Oxalosuccinate:NADP+ oxidoreductase (decarboxylating) (rxn00199), EC 1.1.1.42
   H+ + Oxalosuccinate -> CO2 + 2-Oxoglutarate  (cytosol)

2. Pyruvate:carbon-dioxide ligase (ADP-forming) (rxn00250), EC 6.4.1.1
   ATP + Pyruvate + H2CO3 <-> ADP + Phosphate + Oxaloacetate + H+  (cytosol)

3. Citrate oxaloacetate-lyase ((pro-3S)-CH2COO- -> acetyl-CoA) (rxn00256), EC 2.3.3.1, 2.3.3.3, 4.1.3.7
   H2O + Acetyl-CoA + Oxaloacetate -> CoA + H+ + Citrate  (cytosol)

4. citrate hydro-lyase (rxn00974), EC 4.2.1.3, 4.2.1.4
   Citrate <-> H2O + cis-Aconitate  (cytosol)

5. isocitrate hydro-lyase (rxn01388), EC 4.2.1.3
   Isocitrate <-> H2O + cis-Aconitate  (cytosol)

6. (S)-Malate hydro-lyase (rxn00799), EC 4.2.1.2
   L-Malate <-> H2O + Fumarate  (cytosol)

7. Succinate:ubiquinone oxidoreductase (rxn06109), EC 1.3.5.1
   Succinate + Q <-> Fumarate + QH2  (cytosol)

8. Isocitrate:NADP+ oxidoreductase (decarboxylating) (rxn01387), EC 1.1.1.42
   NADPH + H+ + Oxalosuccinate -> NADP + Isocitrate  (cytosol)

9. Isocitrate:NAD+ oxidoreductase (decarboxylating) (rxn00505), EC 1.1.1.41, 1.1.1.286
   NAD + Isocitrate -> NADH + CO2 + 2-Oxoglutarate  (cytosol)